Chromatin organisation > DNA methylation > RNA-directed DNA methylation (RdDM) pathway
Durio zibethinus, MapMan bin assignment (PLAZA 5.0)

Identifier: 12.5.1
Parent bin: Chromatin organisation > DNA methylation
Child terms with annotated genes: Chromatin organisation > DNA methylation > RNA-directed DNA methylation (RdDM) pathway > methyl-DNA-binding factor (SUVH2/9) (2); Chromatin organisation > DNA methylation > RNA-directed DNA methylation (RdDM) pathway > RDR2-polymerase accessory protein (CLSY1/2) (2); Chromatin organisation > DNA methylation > RNA-directed DNA methylation (RdDM) pathway > de novo DNA methylase (DRM) (2); Chromatin organisation > DNA methylation > RNA-directed DNA methylation (RdDM) pathway > ribonuclease (RTL2) (1); Chromatin organisation > DNA methylation > RNA-directed DNA methylation (RdDM) pathway > siRNA-integrating factor (AGO) (11); Chromatin organisation > DNA methylation > RNA-directed DNA methylation (RdDM) pathway > DNA methylation accessory complex (DDR) (5); Chromatin organisation > DNA methylation > RNA-directed DNA methylation (RdDM) pathway > non-canonical RdDM pathway (9); Chromatin organisation > DNA methylation > RNA-directed DNA methylation (RdDM) pathway > downstream SUVH-DNAJ methylation reader complex (7); Chromatin organisation > DNA methylation > RNA-directed DNA methylation (RdDM) pathway > auxiliary factor (MORC) (5); Chromatin organisation > DNA methylation > RNA-directed DNA methylation (RdDM) pathway > stabilization factor (SGS3) (3); Chromatin organisation > DNA methylation > RNA-directed DNA methylation (RdDM) pathway > regulatory protein (IDN/IDP) (2); Chromatin organisation > DNA methylation > RNA-directed DNA methylation (RdDM) pathway > RNA polymerase-V auxiliary factor (KTF1/SPT5L) (1); Chromatin organisation > DNA methylation > RNA-directed DNA methylation (RdDM) pathway > RNA polymerase-IV/V auxiliary factor (RDM4) (1); Chromatin organisation > DNA methylation > RNA-directed DNA methylation (RdDM) pathway > RNA polymerase-IV-positioning factor (SHH) (4); Chromatin organisation > DNA methylation > RNA-directed DNA methylation (RdDM) pathway > endoribonuclease (DCL3) (1); Chromatin organisation > DNA methylation > RNA-directed DNA methylation (RdDM) pathway > ssRNA polymerase (RDR2) (1)

Chromatin organisation > DNA methylation > RNA-directed DNA methylation (RdDM) pathway > methyl-DNA-binding factor (SUVH2/9) (2):
- Duzib052G0682
- Duzib151G0214

Chromatin organisation > DNA methylation > RNA-directed DNA methylation (RdDM) pathway > RDR2-polymerase accessory protein (CLSY1/2) (2):
Duzib106G0872, Duzib114G0648

Chromatin organisation > DNA methylation > RNA-directed DNA methylation (RdDM) pathway > de novo DNA methylase (DRM) (2):
- Duzib264G0359
- Duzib147G0648

Chromatin organisation > DNA methylation > RNA-directed DNA methylation (RdDM) pathway > ribonuclease (RTL2) (1):
Duzib213G0551

Chromatin organisation > DNA methylation > RNA-directed DNA methylation (RdDM) pathway > siRNA-integrating factor (AGO) (11):
- Duzib058G0001
- Duzib172G0001
- Duzib138G0144
- Duzib168G0889
- Duzib249G0001
- Duzib168G0497
- Duzib168G1724
- Duzib133G1066
- Duzib170G1140
- Duzib011G0002
- Duzib150G0584

Chromatin organisation > DNA methylation > RNA-directed DNA methylation (RdDM) pathway > DNA methylation accessory complex (DDR) (5):
Duzib068G0185, Duzib084G0071, Duzib114G0324, Duzib212G0360, Duzib248G0474

Chromatin organisation > DNA methylation > RNA-directed DNA methylation (RdDM) pathway > non-canonical RdDM pathway (9):
- Duzib235G0982
- Duzib187G0171
- Duzib235G1469
- Duzib264G0704
- Duzib192G0161
- Duzib248G0445
- Duzib132G0594
- Duzib147G0672
- Duzib052G0725

Chromatin organisation > DNA methylation > RNA-directed DNA methylation (RdDM) pathway > downstream SUVH-DNAJ methylation reader complex (7):
- Duzib116G0457
- Duzib041G0339
- Duzib132G1004
- Duzib093G0195
- Duzib106G1847
- Duzib052G0679
- Duzib128G0598

Chromatin organisation > DNA methylation > RNA-directed DNA methylation (RdDM) pathway > auxiliary factor (MORC) (5):
- Duzib147G0132
- Duzib205G1670
- Duzib068G0200
- Duzib147G0635
- Duzib251G0606

Chromatin organisation > DNA methylation > RNA-directed DNA methylation (RdDM) pathway > stabilization factor (SGS3) (3):
Duzib052G0687 Duzib132G0430 Duzib235G1146

Chromatin organisation > DNA methylation > RNA-directed DNA methylation (RdDM) pathway > regulatory protein (IDN/IDP) (2):
Duzib114G0977, Duzib150G0788

Chromatin organisation > DNA methylation > RNA-directed DNA methylation (RdDM) pathway > RNA polymerase-V auxiliary factor (KTF1/SPT5L) (1):
Duzib114G0274

Chromatin organisation > DNA methylation > RNA-directed DNA methylation (RdDM) pathway > RNA polymerase-IV/V auxiliary factor (RDM4) (1):
- Duzib168G1576

Chromatin organisation > DNA methylation > RNA-directed DNA methylation (RdDM) pathway > RNA polymerase-IV-positioning factor (SHH) (4):
Duzib213G0605, Duzib168G1566, Duzib192G0362, Duzib268G1455

Chromatin organisation > DNA methylation > RNA-directed DNA methylation (RdDM) pathway > endoribonuclease (DCL3) (1):
- Duzib150G0526

Chromatin organisation > DNA methylation > RNA-directed DNA methylation (RdDM) pathway > ssRNA polymerase (RDR2) (1):
- Duzib205G0763
